Pathway: tioguanine pharmacodynamics pathway
Species: Ictidomys tridecemlineatus
Database: Rat Genome Database Pathway Ontology annotations
Description: The pathway of teniposide-target interactions and of the biochemical or physiological responses to drug. The drug is used in the treatment of several leukemia types, ulcerative colitis and some autoimmune diseases. Derivatives of tioguanine exert several cytotoxic effects. Genetic variations can cause differences in the response of the organism to the drug.
Identifier: PW:0002394
Parent terms: is a tioguanine drug pathway
Evidence codes: ISO sequence orthology

Genes annotated directly: ISO from SMPDB (47):
Abcc4, Abcc5, Ada, Adcy10, Adk, Adsl, Adss2, Ak1, Ampd1, Aox1, Aprt, Atad1, Atic, Dguok, Entpd5, Entpd8, Gart, Gda, Gmpr, Gmps, Gucy1a2, Gucy1b1, Guk1, Hprt1, Impdh1,
Itpa, LOC101974187, Nme6, Nt5c2, Nudt2, Nudt5, Paics, Pde10a, Pde4d, Pfas, Pnp, Ppat, Prps1l1, Rac1, Rrm1, Rrm2, Slc28a2, Slc29a1, Slc29a2, Tpmt, Txn, Xdh
